Vitamin B6 metabolism - Tenacibaculum ovolyticum
KEGG pathway tov00750
Organism: Tenacibaculum ovolyticum (Prokaryotes > Bacteria > Bacteroidota > Tenacibaculum)
Projected from a reference pathway through KEGG orthologs, so not all of it need apply to this organism.
Class: Metabolism > Metabolism of cofactors and vitamins

## Reactions
- 2-Oxo-3-hydroxy-4-phosphobutanoate <=> O-Phospho-4-hydroxy-L-threonine. O-Phospho-4-hydroxy-L-threonine + 2-Oxoglutarate <=> 2-Oxo-3-hydroxy-4-phosphobutanoate + L-Glutamate (R05085, EC 2.6.1.52). Catalysed by phosphoserine aminotransferase: serC (PG911_12880).
- 3-Amino-2-oxopropyl phosphate => Pyridoxine phosphate. 3-Amino-2-oxopropyl phosphate + 1-Deoxy-D-xylulose 5-phosphate <=> Pyridoxine phosphate + Orthophosphate + 2 H2O (R05838, EC 2.6.99.2). Catalysed by pyridoxine 5-phosphate synthase: PG911_15800.
- Pyridoxine phosphate => Pyridoxal phosphate. Pyridoxine phosphate + Oxygen <=> Hydrogen peroxide + Pyridoxal phosphate (R00278, EC 1.4.3.5). Catalysed by pyridoxamine 5'-phosphate oxidase: pdxH (PG911_12625).
- O-Phospho-4-hydroxy-L-threonine => 4-Hydroxy-L-threonine. O-Phospho-4-hydroxy-L-threonine + H2O <=> 4-Hydroxy-L-threonine + Orthophosphate (R05086, EC 4.2.3.1). Catalysed by threonine synthase: thrC (PG911_10670).
- Pyridoxine <=> Pyridoxal. Pyridoxine + Oxygen <=> Pyridoxal + Hydrogen peroxide (R01711, EC 1.4.3.5). Catalysed by pyridoxamine 5'-phosphate oxidase: pdxH.
- Pyridoxamine phosphate => Pyridoxal phosphate. Pyridoxamine phosphate + H2O + Oxygen <=> Pyridoxal phosphate + Ammonia + Hydrogen peroxide (R00277, EC 1.4.3.5). Catalysed by pyridoxamine 5'-phosphate oxidase: pdxH.
- Pyridoxamine <=> Pyridoxal. Pyridoxamine + H2O + Oxygen <=> Pyridoxal + Ammonia + Hydrogen peroxide (R01710, EC 1.4.3.5). Catalysed by pyridoxamine 5'-phosphate oxidase: pdxH.
